DTDP-L-rhamnose biosynthesis in Bombilactobacillus mellifer

Class: Carbohydrate biosynthesis. Proteins placed by automatic annotation (unreviewed entries).

Member: dTDP-4-dehydrorhamnose 3,5-epimerase (EC 5.1.3.13). Genes: rfbC (JG30_11300, A0A0F4LQ59)
  dTDP-4-dehydro-6-deoxy-alpha-D-glucose = dTDP-4-dehydro-beta-L-rhamnose [RHEA:16969]
Other members. Genes: JG30_11280 (A0A0F4LQW7)
